Enterococcus faecalis FC
========================

Carbohydrate-active enzymes of this genome, by CAZy family (locus or protein name [GenBank protein]).
Taxonomy ID: 1351
Lineage: cellular organisms; Bacteria; Bacillati; Bacillota; Bacilli; Lactobacillales; Enterococcaceae; Enterococcus
Glycoside Hydrolases (GH) in 50 proteins; GlycosylTransferases (GT) in 26 proteins; Polysaccharide Lyases (PL) in 1 proteins; Carbohydrate Esterases (CE) in 4 proteins; Auxiliary Activitys (AA) in 1 proteins; Carbohydrate-Binding Modules (CBM) in 10 proteins

GH1
  C9432_06410 [QCJ66497.1]
  C9432_08260 [QCJ66829.1]
  C9432_01815 [QCJ65694.1]
  C9432_11955 [QCJ67505.1]
  C9432_04930 [QCJ66249.1]
  C9432_15930 (LacG) [QCJ68313.1]
  C9432_01725 [QCJ65677.1]
  C9432_01720 [QCJ65676.1]
GH2
  C9432_12490 [QCJ67608.1]
GH3
  C9432_06385 [QCJ66493.1]
GH4
  C9432_07245 [QCJ66652.1]
GH13
  C9432_06925 [QCJ66594.1]
  C9432_08240 [QCJ66826.1]
  C9432_06920 [QCJ66593.1]
GH18
  C9432_01900 [QCJ65710.1]
  C9432_12995 [QCJ67699.1]
GH23
  C9432_15430 [QCJ68225.1]
  C9432_15770 [QCJ68332.1]
  C9432_07835 [QCJ66754.1]
GH25
  C9432_10575 [QCJ67253.1]
GH25+CBM50+CBM50
  C9432_07645 [QCJ66721.1]
  C9432_05660 [QCJ66360.1]
  C9432_09945 [QCJ67138.1]
GH31
  C9432_02940 [QCJ68077.1]
GH31+CBM32
  C9432_09295 [QCJ67025.1]
GH32
  C9432_08245 [QCJ68113.1]
GH35
  C9432_09205 [QCJ67007.1]
GH38
  C9432_08735 [QCJ66919.1]
GH63
  C9432_00675 [QCJ65521.1]
GH65
  C9432_04600 [QCJ66185.1]
GH73
  C9432_12110 [QCJ67535.1]
  C9432_09290 [QCJ67024.1]
  C9432_01475 [QCJ65658.1]
  C9432_11045 [QCJ67340.1]
GH88
  C9432_10870 [QCJ67310.1]
GH92
  C9432_10775 [QCJ67292.1]
GH94
  C9432_06390 [QCJ66494.1]
GH101
  C9432_09180 [QCJ67002.1]
GH105
  C9432_02225 [QCJ65765.1]
GH125
  C9432_08740 [QCJ66920.1]
GH126
  C9432_04195 [QCJ68084.1]
GH136+CBM96
  C9432_10840 [QCJ67304.1]
GH154
  C9432_10875 [QCJ67311.1]
GH170
  C9432_11360 [QCJ67398.1]
  C9432_07910 [QCJ66767.1]
  C9432_03960 [QCJ66069.1]
GHnc
  C9432_16070 [QCJ68343.1]
  C9432_07580 [QCJ66708.1]
  C9432_02565 [QCJ65824.1]
GT2
  C9432_11620 [QCJ67447.1]
  C9432_10660 [QCJ67270.1]
  C9432_10610 [QCJ67260.1]
  C9432_10560 [QCJ67250.1]
  C9432_13240 [QCJ67740.1]
  C9432_10635 [QCJ67265.1]
  C9432_10670 [QCJ67272.1]
  C9432_10545 [QCJ67248.1]
  C9432_10585 [QCJ67255.1]
  C9432_10530 [QCJ67245.1]
  C9432_04210 [QCJ66114.1]
GT2+GT2
  C9432_10605 [QCJ67259.1]
  C9432_11615 [QCJ67446.1]
GT4
  C9432_13125 [QCJ67725.1]
  C9432_13120 [QCJ67724.1]
GT8
  C9432_09235 [QCJ67013.1]
  C9432_09230 [QCJ67012.1]
GT26
  C9432_06065 [QCJ66434.1]
GT28
  C9432_04795 (MurG) [QCJ66222.1]
GT51
  C9432_03250 [QCJ65938.1]
  C9432_05935 [QCJ66410.1]
  C9432_08905 [QCJ66952.1]
GT119
  C9432_11470 [QCJ67419.1]
  C9432_06690 [QCJ66552.1]
  C9432_06695 [QCJ66553.1]
GTnc
  C9432_10665 [QCJ67271.1]
CE4
  C9432_09460 [QCJ67055.1]
CE7
  C9432_06375 [QCJ66491.1]
CE9
  C9432_13775 (NagA) [QCJ67838.1]
  C9432_06790 (NagA) [QCJ66569.1]
AA10
  C9432_01905 [QCJ65711.1]
CBM32+PL8
  C9432_13710 [QCJ67826.1]
CBM34+GH13
  C9432_06915 [QCJ66592.1]
CBM50
  C9432_02300 [QCJ65776.1]
  C9432_11590 [QCJ67441.1]
  C9432_07585 [QCJ66709.1]